Vesicle trafficking > Golgi-ER retrograde trafficking > vesicle tethering > COG tethering complex
Zea mays, MapMan bin assignment (PLAZA 5.0)

Identifier: 22.2.3.1
Parent bin: Vesicle trafficking > Golgi-ER retrograde trafficking > vesicle tethering
Child terms with annotated genes: Vesicle trafficking > Golgi-ER retrograde trafficking > vesicle tethering > COG tethering complex > component COG1 (2); Vesicle trafficking > Golgi-ER retrograde trafficking > vesicle tethering > COG tethering complex > component COG2 (2); Vesicle trafficking > Golgi-ER retrograde trafficking > vesicle tethering > COG tethering complex > component COG3 (1); Vesicle trafficking > Golgi-ER retrograde trafficking > vesicle tethering > COG tethering complex > component COG4 (2); Vesicle trafficking > Golgi-ER retrograde trafficking > vesicle tethering > COG tethering complex > component COG5 (1); Vesicle trafficking > Golgi-ER retrograde trafficking > vesicle tethering > COG tethering complex > component COG6 (1); Vesicle trafficking > Golgi-ER retrograde trafficking > vesicle tethering > COG tethering complex > component COG7 (1); Vesicle trafficking > Golgi-ER retrograde trafficking > vesicle tethering > COG tethering complex > component COG8 (2)

Vesicle trafficking > Golgi-ER retrograde trafficking > vesicle tethering > COG tethering complex > component COG1 (2):
LOC100279781 LOC103636602

Vesicle trafficking > Golgi-ER retrograde trafficking > vesicle tethering > COG tethering complex > component COG2 (2):
- LOC100383630 (uncharacterized LOC100383630)
- LOC103625718 (conserved oligomeric Golgi complex subunit 2)

Vesicle trafficking > Golgi-ER retrograde trafficking > vesicle tethering > COG tethering complex > component COG3 (1):
- LOC103643245 (conserved oligomeric Golgi complex subunit 3)

Vesicle trafficking > Golgi-ER retrograde trafficking > vesicle tethering > COG tethering complex > component COG4 (2):
- LOC103631772 (conserved oligomeric Golgi complex subunit 4)
- LOC103639538 (conserved oligomeric Golgi complex subunit 4-like)

Vesicle trafficking > Golgi-ER retrograde trafficking > vesicle tethering > COG tethering complex > component COG5 (1):
- LOC100383081 (uncharacterized LOC100383081)

Vesicle trafficking > Golgi-ER retrograde trafficking > vesicle tethering > COG tethering complex > component COG6 (1):
LOC100382195

Vesicle trafficking > Golgi-ER retrograde trafficking > vesicle tethering > COG tethering complex > component COG7 (1):
- LOC100193995 (oligomeric Golgi complex component-related protein)

Vesicle trafficking > Golgi-ER retrograde trafficking > vesicle tethering > COG tethering complex > component COG8 (2):
LOC100273962, LOC103639490
